Phospholipid metabolism in Solitalea koreensis

Class: Lipid metabolism. Proteins placed by automatic annotation (unreviewed entries).

Member: acyl phosphate:glycerol-3-phosphate acyltransferase (EC 2.3.1.275). Genes: plsY (SAMN06265350_10941, A0A521DXB5)
  an acyl phosphate + sn-glycerol 3-phosphate = a 1-acyl-sn-glycero-3-phosphate + phosphate [RHEA:34075]
Member: phosphate acyltransferase (EC 2.3.1.274). Genes: plsX (SAMN06265350_101341, A0A521AR32)
  a fatty acyl-[ACP] + phosphate = an acyl phosphate + holo-[ACP] [RHEA:42292]
